One subsystem of Aeromonas_bestiarum_S6_bc6_testmultiplegenomes (TheMEMOLab/SalmonMicrobialGenomeAtlas_SMGA), a genome-scale metabolic model of Aeromonas bestiarum: 18 reactions and 22 genes.
The model file names no subsystems; reactions are grouped by the subsystem or pathway that their identifiers have in BiGG, VMH, KEGG or MetaCyc, so a group may be only a fragment of its pathway.

- 2-Oxoglutarate + L-Tyrosine ⇌ L-Glutamate + 3-(4-Hydroxyphenyl)pyruvate in the cytosol. L tyrosine 2 oxoglutarate aminotransferase (EC 2.6.1.1, 2.6.1.5, 2.6.1.57), encoded by Aeromonas_bestiarum_S6_bc6__testmultiplegenomes.RAST.CDS.3015 or Aeromonas_bestiarum_S6_bc6__testmultiplegenomes.RAST.CDS.3015 or (Aeromonas_bestiarum_S6_bc6__testmultiplegenomes.RAST.CDS.636 or Aeromonas_bestiarum_S6_bc6__testmultiplegenomes.RAST.CDS.4381 or Aeromonas_bestiarum_S6_bc6__testmultiplegenomes.RAST.CDS.4200) or Aeromonas_bestiarum_S6_bc6__testmultiplegenomes.RAST.CDS.1405.
- O2 + 3-(4-Hydroxyphenyl)pyruvate → CO2 + Homogentisate in the cytosol. 4 Hydroxyphenylpyruvate oxygen oxidoreductase hydroxylating decarboxylating (EC 1.13.11.27), encoded by Aeromonas_bestiarum_S6_bc6__testmultiplegenomes.RAST.CDS.827.
- Chorismate → Pyruvate + 4-Hydroxybenzoate in the cytosol. chorismate pyruvate lyase 4 hydroxybenzoate forming (EC 4.1.3.40), encoded by Aeromonas_bestiarum_S6_bc6__testmultiplegenomes.RAST.CDS.3751.
- 4-Hydroxybenzoate + All-trans-Octaprenyl diphosphate → H+ + Diphosphate + 3-Octaprenyl-4-hydroxybenzoate in the cytosol. all trans octaprenyl diphosphate 4 hydroxybenzoate 3 octaprenyltransferase (EC 2.5.1.-, 2.5.1.39), encoded by Aeromonas_bestiarum_S6_bc6__testmultiplegenomes.RAST.CDS.3752.
- H+ + 3-Octaprenyl-4-hydroxybenzoate → CO2 + 2-Octaprenylphenol in the cytosol. 3 octaprenyl 4 hydroxybenzoate carboxy lyase (EC 4.1.1.-), encoded by Aeromonas_bestiarum_S6_bc6__testmultiplegenomes.RAST.CDS.3588.
- H+ + O2 + NADPH + 2-Octaprenylphenol → H2O + NADP+ + 2-Octaprenyl-6-hydroxyphenol in the cytosol. R04987 (EC 1.14.13.-), encoded by Aeromonas_bestiarum_S6_bc6__testmultiplegenomes.RAST.CDS.1901.
- S-Adenosyl-L-methionine + 2-Octaprenyl-6-hydroxyphenol ⇌ H+ + S-Adenosyl-L-homocysteine + 2-Octaprenyl-6-methoxyphenol in the cytosol. S adenosyl L methionine 3 all trans octaprenylbenzene 1 2 diol 2 O methyltransferase (EC 2.1.1.222), encoded by Aeromonas_bestiarum_S6_bc6__testmultiplegenomes.RAST.CDS.1194 or Aeromonas_bestiarum_S6_bc6__testmultiplegenomes.RAST.CDS.1194.
- O2 + NADPH + 2-Octaprenyl-6-methoxyphenol → H2O + H+ + NADP+ + 2-Octaprenyl-6-methoxy-1,4-benzoquinone in the cytosol. R04989 (EC 1.14.13.-), encoded by Aeromonas_bestiarum_S6_bc6__testmultiplegenomes.RAST.CDS.1902.
- S-Adenosyl-L-methionine + 2-Octaprenyl-6-methoxy-1,4-benzoquinone → H+ + S-Adenosyl-L-homocysteine + 2-Octaprenyl-3-methyl-6-methoxy-1,4-benzoquinone in the cytosol. R_rxn03397 (EC 2.1.1.201), encoded by Aeromonas_bestiarum_S6_bc6__testmultiplegenomes.RAST.CDS.3608.
- H+ + O2 + NADPH + 2-Octaprenyl-3-methyl-6-methoxy-1,4-benzoquinone → H2O + NADP+ + ocmhmxbq in the cytosol. 2 Octaprenyl 3 methyl 6 methoxy 1 4 benzoquinone NADPH2 oxygen oxidoreductase (EC 1.14.13.-), encoded by Aeromonas_bestiarum_S6_bc6__testmultiplegenomes.RAST.CDS.2540.
- S-Adenosyl-L-methionine + ocmhmxbq ⇌ H+ + S-Adenosyl-L-homocysteine + Ubiquinone-8 in the cytosol. R05614 (EC 2.1.1.64), encoded by Aeromonas_bestiarum_S6_bc6__testmultiplegenomes.RAST.CDS.1194 or Aeromonas_bestiarum_S6_bc6__testmultiplegenomes.RAST.CDS.1194.
- 4-Hydroxybenzoate + atnodp → H+ + Diphosphate + nprnlhb in the cytosol. solanesyl diphosphate 4 hydroxybenzoate nonaprenyltransferase (EC 2.5.1.39), encoded by Aeromonas_bestiarum_S6_bc6__testmultiplegenomes.RAST.CDS.3752.
- Chorismate ⇌ Isochorismate in the cytosol. chorismate hydroxymutase (EC 5.4.4.2, 5.4.99.6), encoded by Aeromonas_bestiarum_S6_bc6__testmultiplegenomes.RAST.CDS.1118 or (Aeromonas_bestiarum_S6_bc6__testmultiplegenomes.RAST.CDS.4108 or Aeromonas_bestiarum_S6_bc6__testmultiplegenomes.RAST.CDS.1118) or Aeromonas_bestiarum_S6_bc6__testmultiplegenomes.RAST.CDS.4108.
- H+ + 2-Oxoglutarate + Isochorismate → CO2 + 2s5epchc in the cytosol. 2 succinyl 5 enolpyruvyl 6 hydroxy 3 cyclohexene 1 carboxylate synthase (EC 2.2.1.9), encoded by Aeromonas_bestiarum_S6_bc6__testmultiplegenomes.RAST.CDS.4106 or Aeromonas_bestiarum_S6_bc6__testmultiplegenomes.RAST.CDS.4107.
- 2s5epchc → Pyruvate + 2-Succinyl-6-hydroxy-2,4-cyclohexadiene-1-carboxylate in the cytosol. 2 succinyl 6 hydroxy 2 4 cyclohexadiene 1 carboxylate synthase (EC 4.2.99.20), encoded by Aeromonas_bestiarum_S6_bc6__testmultiplegenomes.RAST.CDS.4105.
- 2-Succinyl-6-hydroxy-2,4-cyclohexadiene-1-carboxylate → H2O + O-Succinylbenzoate in the cytosol. 1R 6R 6 hydroxy 2 succinylcyclohexa 2 4 diene 1 carboxylate hydrolyase 2 succinylbenzoate forming (EC 4.2.1.113), encoded by Aeromonas_bestiarum_S6_bc6__testmultiplegenomes.RAST.CDS.4103.
- ATP + CoA + O-Succinylbenzoate → H+ + Diphosphate + AMP + O-Succinylbenzoyl-CoA in the cytosol. O Succinylbenzoate CoA ligase AMP forming (EC 6.2.1.26), encoded by Aeromonas_bestiarum_S6_bc6__testmultiplegenomes.RAST.CDS.4102.
- H+ + O-Succinylbenzoyl-CoA → H2O + dhnacoa in the cytosol. 4 2 carboxyphenyl 4 oxobutanoyl CoA dehydratase cyclizing (EC 4.1.3.36), encoded by Aeromonas_bestiarum_S6_bc6__testmultiplegenomes.RAST.CDS.4104.

Subsystem: Ubiquinone and other terpenoid-quinone biosynthesis